# SLAMF6
Organism: Equus caballus

Ligands in cell-cell communication lists:
SLAMF6: listed by ConnectomeDB2025; inferred from the human pair; PMID 15153464